Organism: Tarenaya hassleriana
Source: MapMan bin assignment (PLAZA 5.0)

Genes assigned to this bin (1):
- THA.LOC104822003

MapMan bin: RNA processing > pre-mRNA splicing > spliceosome assembly and disassembly > RNA helicase activities > RNA helicase (Prp22)
Identifier: 16.2.7.1.7
Parent bin: RNA processing > pre-mRNA splicing > spliceosome assembly and disassembly > RNA helicase activities
